Organism: Xenopus tropicalis

Inferred computationally, by protein orthology, from the curated human pathway; names of forms and residue numbers follow that pathway's proteins.

Steps:

(1) RUNX1 binds ESR1
Inputs: RUNX1:CBFB + ESR1 dimer:ESTG
Outputs: RUNX1:CBFB:ESR1:estrogen
Takes place in: nucleoplasm
Where:
  RUNX1:CBFB = complex of RUNX1, CBFB
  ESR1 dimer:ESTG = complex of ESR1 homodimer, 2 ESTG
  ESR1 homodimer = complex of 2 ESR1
  ESTG = estrogen
  RUNX1:CBFB:ESR1:estrogen = complex of RUNX1:CBFB, ESR1 dimer:ESTG
References, PMID: 20547749
Follows, from another pathway: ESR dimerizes; CBFB binds RUNX1

Genes (3): cbfb, esr1, runx1

Pathway: RUNX1 regulates estrogen receptor mediated transcription
Reactome R-XTR-8931987; GO: regulation of intracellular estrogen receptor signaling pathway (GO:0033146)

Part of: Transcriptional regulation by RUNX1

References, PMID: 20547749, 22070544